One subsystem of model_VN_M9_vio-o2 (27410/group-assignment-2021-group_1_vibrio_natriegens_2021), a genome-scale metabolic model of Vibrio natriegens NBRC 15636 = ATCC 14048 = DSM 759: 15 reactions and 24 genes.
The model file names no subsystems; reactions are grouped by the subsystem or pathway that their identifiers have in BiGG, VMH, KEGG or MetaCyc, so a group may be only a fragment of its pathway.

1. Oxoglutarate dehydrogenase (dihydrolipoamide S-succinyltransferase), EC 2.3.1.61
   CoA + S Succinyldihydrolipoamide → Succinyl-CoA + Dihydrolipoamide  (cytosol)

2. Succinyl-CoA synthetase (ADP-forming), EC 6.2.1.5
   ATP + CoA + Succinate ⇌ ADP + Phosphate + Succinyl-CoA  (cytosol)
   Genes: WP_020336086.1 or (WP_014231152.1 and WP_014231153.1)

3. Fumarate reductase, EC 1.3.99.1
   2-Demethylmenaquinol 8 + Fumarate → 2-Demethylmenaquinone 8 + Succinate  (cytosol)
   Genes: (WP_014233228.1 and WP_014233229.1 and WP_020336199.1) or (WP_014233228.1 and WP_020336198.1 and WP_020336199.1) or (WP_014233229.1 and WP_020336198.1 and WP_020336199.1) or (WP_014233228.1 and WP_014233229.1 and WP_020336198.1 and WP_020336199.1)

4. Fumarase, EC 4.2.1.2
   Fumarate + H2O ⇌ L-Malate  (cytosol)
   Genes: WP_014232348.1 or WP_020336219.1

5. Malate dehydrogenase, EC 1.1.1.37
   L-Malate + NAD+ ⇌ H+ + NADH + Oxaloacetate  (cytosol)
   Genes: WP_014230708.1 or WP_014233519.1

6. Citrate synthase, EC 2.3.3.3
   Acetyl-CoA + H2O + Oxaloacetate → Citrate + CoA + H+  (cytosol)
   Genes: WP_020334027.1

7. Aconitase, EC 4.2.1.3
   Citrate ⇌ Isocitrate  (cytosol)
   Genes: WP_020333930.1

8. Aconitase (half-reaction B, Isocitrate hydro-lyase), EC 4.2.1.3
   Cis-Aconitate + H2O ⇌ Isocitrate  (cytosol)
   Genes: WP_020333930.1

9. Isocitrate dehydrogenase (NADP), EC 1.1.1.42
   Isocitrate + NADP+ ⇌ 2-Oxoglutarate + CO2 + NADPH  (cytosol)
   Genes: WP_014231318.1

10. 2-Oxogluterate dehydrogenase, EC 2.3.1.61
   2-Oxoglutarate + CoA + NAD+ → CO2 + NADH + Succinyl-CoA  (cytosol)
   Genes: WP_020336079.1 or (WP_014231151.1 and WP_014232944.1 and WP_020336307.1)

11. Aconitase (half-reaction A, Citrate hydro-lyase), EC 4.2.1.3
   Citrate ⇌ Cis-Aconitate + H2O  (cytosol)
   Genes: WP_020333930.1

12. Malate dehydrogenase (ubiquinone 8 as acceptor)
   L-Malate + Ubiquinone-8 → Oxaloacetate + Ubiquinol-8  (cytosol)
   Genes: WP_020333178.1 or WP_020333856.1

13. Malate dehydrogenase (menaquinone 8 as acceptor)
   L-Malate + Menaquinone 8 → Menaquinol 8 + Oxaloacetate  (cytosol)
   Genes: WP_020333178.1 or WP_020333856.1

14. Fumarate reductase
   Fumarate + Menaquinol 8 → Menaquinone 8 + Succinate  (cytosol)
   Genes: (WP_014233228.1 and WP_014233229.1 and WP_020336199.1) or (WP_014233228.1 and WP_020336198.1 and WP_020336199.1) or (WP_014233229.1 and WP_020336198.1 and WP_020336199.1) or (WP_014233228.1 and WP_014233229.1 and WP_020336198.1 and WP_020336199.1)

15. Succinate dehydrogenase, EC 1.3.5.1
   FADH2 + Fumarate → FAD + Succinate  (cytosol)
   Genes: WP_014231146.1 and WP_014231147.1 and WP_014231148.1 and WP_014231149.1

Subsystem: Citric Acid Cycle